Protein export - Variibacter gotjawalensis
KEGG pathway vgo03060
Organism: Variibacter gotjawalensis (Prokaryotes > Bacteria > Alphaproteobacteria > Variibacter)
Genes are placed on KEGG's reference pathway by orthology. The organism may not use every step.
Class: Genetic Information Processing > Folding, sorting and degradation

The protein export is the active transport of proteins from the cytoplasm to the exterior of the cell, or to the periplasmic compartment in Gram-negative bacteria. The sec dependent pathway is the general protein export system that transports newly synthesized proteins into or across the cell membrane. The translocation channel is formed from a conserved trimeric membrane protein complex, called the Sec61/SecY complex. The twin-arginine translocation (Tat) pathway is another protein transport system that transports folded proteins in bacteria, archaea, and chloroplasts. Many Tat systems comprise three functionally different membrane proteins, TatA, TatB, and TatC, but TatA and TatE seem to have overlapping functions, with TatA having by far the more important role.

## Genes
GJW-30_1_03583: preprotein translocase subunit SecY [K03076]
GJW-30_1_03584: preprotein translocase subunit SecY [K03076]
GJW-30_1_03628: preprotein translocase subunit SecE [K03073]
secG (GJW-30_1_02838): protein-export membrane protein SecG [K03075]
GJW-30_1_02896: preprotein translocase subunit SecD [K03072]
GJW-30_1_02897: preprotein translocase subunit SecF [K03074]
GJW-30_1_02895: preprotein translocase subunit YajC [K03210]
yidC (GJW-30_1_00217): membrane protein insertase YidC [K03217]
GJW-30_1_00857: preprotein translocase subunit SecA [K03070; EC 7.4.2.8]
secB (GJW-30_1_00756): protein-export protein SecB [K03071]
ffh (GJW-30_1_01274): signal recognition particle protein [K03106; EC 3.6.5.4]
ftsY (GJW-30_1_01508): signal recognition particle receptor FtsY [K03110]
tatA (GJW-30_1_02886): Sec-independent protein translocase protein TatA [K03116]
tatB (GJW-30_1_02887): Sec-independent protein translocase protein TatB [K03117]
tatC (GJW-30_1_02888): Sec-independent protein translocase protein TatC [K03118]
lepB_1 (GJW-30_1_03276): signal peptidase I [K03100; EC 3.4.21.89]
lepB_2 (GJW-30_1_03277): signal peptidase I [K03100; EC 3.4.21.89]
lspA (GJW-30_1_00814): lipoprotein signal peptidase [K03101; EC 3.4.23.36]
